Transport in Ketogulonicigenium vulgare WSH 001
Subsystem of EMBL GEMs Ketogulonicigenium vulgare WSH 001, a genome-scale metabolic model of Ketogulonicigenium vulgare WSH 001. It holds 61 reactions and 48 genes.
The model file names no subsystems; reactions are grouped by the subsystem or pathway that their identifiers have in BiGG, VMH, KEGG or MetaCyc, so a group may be only a fragment of its pathway.

1. 2 Phosphoglycolate transport inout via proton symport
   H+ [extracellular space] + 2-Phosphoglycolate [extracellular space] <-> 2-Phosphoglycolate [cytosol] + H+ [cytosol]

2. 3  AMP transport inout via proton symport
   3'-AMP [extracellular space] + H+ [extracellular space] <-> H+ [cytosol] + 3'-AMP [cytosol]

3. 3  CMP transport in via proton symport
   3'-cmp [extracellular space] + H+ [extracellular space] <-> H+ [cytosol] + 3'-cmp [cytosol]

4. Guanosine 3  phsophate transport inout via proton symport
   3'-GMP [extracellular space] + H+ [extracellular space] <-> H+ [cytosol] + 3'-GMP [cytosol]

5. 3  UMP transport in via proton symport
   3'-UMP [extracellular space] + H+ [extracellular space] <-> H+ [cytosol] + 3'-UMP [cytosol]

6. 4 aminobenzoate extracellular to cytosol
   4-Aminobenzoate [extracellular space] <-> 4-Aminobenzoate [cytosol]

7. N acetyl D mannosamine proton symport
   N-Acetyl-D-mannosamine [extracellular space] + H+ [extracellular space] -> N-Acetyl-D-mannosamine [cytosol] + H+ [cytosol]

8. Calcium transport inout via proton antiporter
   Calcium [cytosol] + H+ [extracellular space] <-> H+ [cytosol] + Calcium [extracellular space]

9. Cadminum transport out via antiport
   Cadmium [cytosol] + H+ [extracellular space] + Potassium [extracellular space] -> H+ [cytosol] + Potassium [cytosol] + Cadmium [extracellular space]
   Genes: YP_005793919.1

10. Choline transport via ABC system
   ATP [cytosol] + H2O [cytosol] + Choline [extracellular space] -> ADP [cytosol] + Choline [cytosol] + H+ [cytosol] + Phosphate [cytosol]
   Genes: YP_005796748.1 and YP_005796749.1 and YP_005796750.1 and YP_005796751.1

11. Citrulline reversible transport via proton symport
   H+ [extracellular space] + L-Citrulline [extracellular space] <-> L-Citrulline [cytosol] + H+ [cytosol]

12. Citrate transport in via Ni complex
   Citrate [extracellular space] + H+ [extracellular space] + Nickel [extracellular space] -> Citrate [cytosol] + H+ [cytosol] + Nickel [cytosol]

13. COAt
   CoA [extracellular space] <-> CoA [cytosol]

14. Chromate transport out via proton antiport
   H+ [extracellular space] + Chromate [cytosol] -> H+ [cytosol] + Chromate [extracellular space]
   Genes: YP_005794667.1

15. Copper export via ATPase, EC 3.6.3.4
   ATP [cytosol] + Cu2+ [cytosol] + H2O [cytosol] -> ADP [cytosol] + H+ [cytosol] + Phosphate [cytosol] + Cu2+ [extracellular space]
   Genes: YP_005794331.1

16. Dextrin transport in via proton symport
   H+ [extracellular space] + Dextrin [extracellular space] -> H+ [cytosol] + Dextrin [cytosol]

17. Iron (II) transport via ABC system
   ATP [cytosol] + H2O [cytosol] + Fe2+ [extracellular space] -> ADP [cytosol] + Fe2+ [cytosol] + H+ [cytosol] + Phosphate [cytosol]
   Genes: YP_005794913.1 and YP_005796562.1 and YP_005796563.1

18. D-fructose transport via PEP:Pyr PTS
   Phosphoenolpyruvate [cytosol] + D-Fructose [extracellular space] -> D-Fructose 1-phosphate [cytosol] + Pyruvate [cytosol]
   Genes: YP_005796026.1 or (YP_005796026.1 and YP_005796352.1 and YP_005796398.1)

19. D-glucose transport via ABC system, EC 3.6.3.17
   ATP [cytosol] + H2O [cytosol] + D-Glucose [extracellular space] -> ADP [cytosol] + D-Glucose [cytosol] + H+ [cytosol] + Phosphate [cytosol]
   Genes: YP_005793913.1 and YP_005795997.1 and YP_005796619.1

20. Glucomannan transport via ABC system
   ATP [cytosol] + H2O [cytosol] + Glucomannan (n=6 repeat units, glc beta-1,4 man) [extracellular space] -> ADP [cytosol] + H+ [cytosol] + Phosphate [cytosol] + Glucomannan (n=6 repeat units, glc beta-1,4 man) [cytosol]

21. L-glutamate transport via ABC system, EC 3.6.3.21
   ATP [cytosol] + H2O [cytosol] + L-Glutamate [extracellular space] -> ADP [cytosol] + L-Glutamate [cytosol] + H+ [cytosol] + Phosphate [cytosol]
   Genes: YP_005793981.1 and YP_005796330.1

22. Glucan transport via ATP transporter
   ATP [cytosol] + H2O [cytosol] + Beta-1,3/1,4-glucan (Barley, n=6, Glc beta1->3,4 Glc) [extracellular space] -> ADP [cytosol] + H+ [cytosol] + Phosphate [cytosol] + Beta-1,3/1,4-glucan (Barley, n=6, Glc beta1->3,4 Glc) [cytosol]

23. Glucan transport via ATP transporter
   ATP [cytosol] + H2O [cytosol] + Beta-1,3/1,4-glucan (Barley, n=4, Glc beta1->3,4 Glc) [extracellular space] -> ADP [cytosol] + H+ [cytosol] + Phosphate [cytosol] + Beta-1,3/1,4-glucan (Barley, n=4, Glc beta1->3,4 Glc) [cytosol]

24. Glycine betaine transport via ABC system
   ATP [cytosol] + H2O [cytosol] + Glycine betaine [extracellular space] -> ADP [cytosol] + Glycine betaine [cytosol] + H+ [cytosol] + Phosphate [cytosol]
   Genes: YP_005796748.1 and YP_005796749.1 and YP_005796750.1 and YP_005796751.1

25. Glycine betaine transport via proton symport, reversible
   Glycine betaine [extracellular space] + H+ [extracellular space] <-> Glycine betaine [cytosol] + H+ [cytosol]
   Genes: YP_005796803.1

26. Sn-Glycerol 3-phosphate transport via ABC system, EC 3.6.3.20
   ATP [cytosol] + H2O [cytosol] + Glycerol 3-phosphate [extracellular space] -> ADP [cytosol] + Glycerol 3-phosphate [cytosol] + H+ [cytosol] + Phosphate [cytosol]
   Genes: YP_005794389.1 and YP_005795998.1 and YP_005795999.1 and YP_005796000.1

27. Hexadecanoate transport via proton symport
   H+ [periplasm] + Hexadecanoate (n-C16:0) [periplasm] -> H+ [cytosol] + Hexadecanoate (n-C16:0) [cytosol]

28. Hexanesulfonate transport via ABC system
   ATP [cytosol] + H2O [cytosol] + Hexanesulfonate [extracellular space] -> ADP [cytosol] + H+ [cytosol] + Phosphate [cytosol] + Hexanesulfonate [cytosol]

29. Mercury transport
   Hg2+ [extracellular space] <-> Hg2+ [cytosol]

30. Inositol transport in via proton symport
   H+ [extracellular space] + Myo-Inositol [extracellular space] <-> H+ [cytosol] + Myo-Inositol [cytosol]

31. Laminoribiose transport via ABC-transporter
   ATP [cytosol] + H2O [cytosol] + Laminaribiose [extracellular space] -> ADP [cytosol] + H+ [cytosol] + Phosphate [cytosol] + Laminaribiose [cytosol]

32. Maltose transport via ABC system, EC 3.6.3.19
   ATP [cytosol] + H2O [cytosol] + Maltose [extracellular space] -> ADP [cytosol] + H+ [cytosol] + Maltose [cytosol] + Phosphate [cytosol]
   Genes: YP_005793913.1 and YP_005795997.1 and YP_005796619.1

33. MALTHPabc
   ATP [cytosol] + H2O [cytosol] + Maltoheptaose [extracellular space] -> ADP [cytosol] + H+ [cytosol] + Maltoheptaose [cytosol] + Phosphate [cytosol]
   Genes: YP_005793913.1 and YP_005795997.1 and YP_005796619.1

34. L-methionine transport via ABC system
   ATP [cytosol] + H2O [cytosol] + L-Methionine [extracellular space] -> ADP [cytosol] + H+ [cytosol] + L-Methionine [cytosol] + Phosphate [cytosol]
   Genes: (YP_005794904.1 and YP_005794905.1 and YP_005794906.1) or (YP_005795672.1 and YP_005795674.1 and YP_005795675.1)

35. L methionine S oxide transport via ABC system
   ATP [cytosol] + H2O [cytosol] + L Methionine S oxide [extracellular space] -> ADP [cytosol] + H+ [cytosol] + Phosphate [cytosol] + L Methionine S oxide [cytosol]
   Genes: YP_005794904.1 and YP_005794905.1 and YP_005794906.1

36. L methionine R oxide transport via ABC system
   ATP [cytosol] + H2O [cytosol] + L methionine R oxide [extracellular space] -> ADP [cytosol] + H+ [cytosol] + Phosphate [cytosol] + L methionine R oxide [cytosol]
   Genes: YP_005794904.1 and YP_005794905.1 and YP_005794906.1

37. Magnesium transport in/out via permease (no H+)
   Magnesium [extracellular space] -> Magnesium [cytosol]
   Genes: YP_005795618.1

38. Manganese transport in via proton symport
   H+ [extracellular space] + Mn2+ [extracellular space] -> H+ [cytosol] + Mn2+ [cytosol]
   Genes: YP_005796536.1

39. Sodium proton antiporter (H:NA is 2)
   Sodium [cytosol] + 2 H+ [extracellular space] -> 2 H+ [cytosol] + Sodium [extracellular space]
   Genes: YP_005794301.1

40. Ammonia ireversible transport (periplasm)
   H+ [periplasm] + Ammonium [periplasm] -> H+ [cytosol] + Ammonium [cytosol]
   Genes: YP_005793900.1

41. O-antigen unit (O5) translocase
   H+ [periplasm] + Undecaprenyl diphosphate galactose-rhamnose-mannose-abequose-acetyl [cytosol] -> H+ [cytosol] + Undecaprenyl diphosphate galactose-rhamnose-mannose-abequose-acetyl [periplasm]

42. O-antigen unit (O5) translocase
   Undecaprenyl diphosphate galactose-rhamnose-mannose-abequose-acetyl [periplasm] -> Undecaprenyl diphosphate galactose-rhamnose-mannose-abequose-acetyl [extracellular space]

43. Octadecanoate transport via proton symport
   H+ [periplasm] + Octadecanoate (n-C18:0) [periplasm] -> H+ [cytosol] + Octadecanoate (n-C18:0) [cytosol]

44. Octadecenoate transport via proton symport
   H+ [periplasm] + Octadecenoate (n-C18:1) [periplasm] -> H+ [cytosol] + Octadecenoate (n-C18:1) [cytosol]

45. Phosphate transport via ABC system, EC 3.6.3.27
   ATP [cytosol] + H2O [cytosol] + Phosphate [extracellular space] -> ADP [cytosol] + H+ [cytosol] + 2 Phosphate [cytosol]
   Genes: YP_005795362.1

46. Putrescine transport via ABC system, EC 3.6.3.31
   ATP [cytosol] + H2O [cytosol] + Putrescine [extracellular space] -> ADP [cytosol] + H+ [cytosol] + Phosphate [cytosol] + Putrescine [cytosol]
   Genes: YP_005794046.1 and YP_005794047.1 and YP_005794048.1 and YP_005794995.1

47. Agmatine/putrescine antiporter (periplasm)
   Putrescine [cytosol] + Agmatine [periplasm] <-> Agmatine [cytosol] + Putrescine [periplasm]

48. D-ribose transport via ABC system, EC 3.6.3.17
   ATP [cytosol] + H2O [cytosol] + D-Ribose [extracellular space] -> ADP [cytosol] + H+ [cytosol] + Phosphate [cytosol] + D-Ribose [cytosol]
   Genes: YP_005793913.1 and YP_005795997.1 and YP_005796619.1

49. Nicotinamide riboside transport into periplasm
   N Ribosylnicotinamide C11H15N2O5 [extracellular space] -> N Ribosylnicotinamide C11H15N2O5 [periplasm]

50. Nicotinamide riboside transport
   N Ribosylnicotinamide C11H15N2O5 [periplasm] -> N Ribosylnicotinamide C11H15N2O5 [cytosol]

51. Sulfate transport in via proton symport
   H+ [extracellular space] + Sulfate [extracellular space] -> H+ [cytosol] + Sulfate [cytosol]
   Genes: YP_005795175.1 or YP_005796233.1

52. Spermidine transport via ABC system, EC 3.6.3.31
   ATP [cytosol] + H2O [cytosol] + Spermidine [extracellular space] -> ADP [cytosol] + H+ [cytosol] + Phosphate [cytosol] + Spermidine [cytosol]
   Genes: YP_005794046.1 and YP_005794047.1 and YP_005794048.1 and YP_005794995.1

53. Sulfate transport via ABC system, EC 3.6.3.25
   ATP [cytosol] + H2O [cytosol] + Sulfate [extracellular space] -> ADP [cytosol] + H+ [cytosol] + Phosphate [cytosol] + Sulfate [cytosol]
   Genes: YP_005794940.1 and YP_005794941.1 and YP_005794942.1 and YP_005794943.1

54. Thiamine transport via ABC system
   ATP [cytosol] + H2O [cytosol] + Thiamin [extracellular space] -> ADP [cytosol] + H+ [cytosol] + Phosphate [cytosol] + Thiamin [cytosol]
   Genes: YP_005796153.1 and YP_005796154.1 and YP_005796155.1

55. Thiosulfate transport via ABC system, EC 3.6.3.25
   ATP [cytosol] + H2O [cytosol] + Thiosulfate [extracellular space] -> ADP [cytosol] + H+ [cytosol] + Phosphate [cytosol] + Thiosulfate [cytosol]
   Genes: (YP_005793942.1 and YP_005794940.1 and YP_005794942.1 and YP_005794943.1) or (YP_005794940.1 and YP_005794941.1 and YP_005794942.1 and YP_005794943.1)

56. Tetradecanoate transport via proton symport
   H+ [periplasm] + Tetradecanoate (n-C14:0) [periplasm] -> H+ [cytosol] + Tetradecanoate (n-C14:0) [cytosol]

57. Xylotriose ABC transport
   ATP [cytosol] + H2O [cytosol] + Xylotriose [extracellular space] -> ADP [cytosol] + H+ [cytosol] + Phosphate [cytosol] + Xylotriose [cytosol]

58. D-xylose transport via ABC system
   ATP [cytosol] + H2O [cytosol] + D-Xylose [extracellular space] -> ADP [cytosol] + H+ [cytosol] + Phosphate [cytosol] + D-Xylose [cytosol]
   Genes: YP_005793913.1 and YP_005795997.1 and YP_005796619.1

59. Xylobiose ABC transport
   ATP [cytosol] + H2O [cytosol] + Xylobiose [extracellular space] -> ADP [cytosol] + H+ [cytosol] + Phosphate [cytosol] + Xylobiose [cytosol]

60. Citrate transport in via Zn complex
   Citrate [extracellular space] + H+ [extracellular space] + Zinc [extracellular space] -> Citrate [cytosol] + H+ [cytosol] + Zinc [cytosol]

61. Zinc transport out via antiport
   Zinc [cytosol] + H+ [extracellular space] + Potassium [extracellular space] -> H+ [cytosol] + Potassium [cytosol] + Zinc [extracellular space]
   Genes: YP_005793919.1